Organism: Flavobacterium cerinum. Proteins placed by automatic annotation (unreviewed entries).

Other members. Genes: rocD (EPI11_09695, A0A3S3RJU9)

Pathway: L-proline biosynthesis (amino-acid biosynthesis) in Flavobacterium cerinum.
